Coenzyme metabolism > iron-sulfur cluster assembly machinery > mitochondrial ISC system > assembly phase
Calamus simplicifolius, MapMan bin assignment (PLAZA 5.0)

Identifier: 7.11.2.1
Parent bin: Coenzyme metabolism > iron-sulfur cluster assembly machinery > mitochondrial ISC system
Child terms with annotated genes: Coenzyme metabolism > iron-sulfur cluster assembly machinery > mitochondrial ISC system > assembly phase > cysteine desulfurase (NFS1) (3); Coenzyme metabolism > iron-sulfur cluster assembly machinery > mitochondrial ISC system > assembly phase > scaffold protein (ISU) (3); Coenzyme metabolism > iron-sulfur cluster assembly machinery > mitochondrial ISC system > assembly phase > frataxin (2); Coenzyme metabolism > iron-sulfur cluster assembly machinery > mitochondrial ISC system > assembly phase > assembly factor (ISD11) (3); Coenzyme metabolism > iron-sulfur cluster assembly machinery > mitochondrial ISC system > assembly phase > adrenodoxin (1); Coenzyme metabolism > iron-sulfur cluster assembly machinery > mitochondrial ISC system > assembly phase > adrenodoxin oxidoreductase (4)

Coenzyme metabolism > iron-sulfur cluster assembly machinery > mitochondrial ISC system > assembly phase > cysteine desulfurase (NFS1) (3):
CALSI_Maker00012953, CALSI_Maker00028009, CALSI_Maker00002476

Coenzyme metabolism > iron-sulfur cluster assembly machinery > mitochondrial ISC system > assembly phase > scaffold protein (ISU) (3):
CALSI_Maker00014894, CALSI_Maker00032784, CALSI_Maker00014902

Coenzyme metabolism > iron-sulfur cluster assembly machinery > mitochondrial ISC system > assembly phase > frataxin (2):
CALSI_Maker00004407, CALSI_Maker00038478

Coenzyme metabolism > iron-sulfur cluster assembly machinery > mitochondrial ISC system > assembly phase > assembly factor (ISD11) (3):
CALSI_Maker00002648, CALSI_Maker00041163, CALSI_Maker00048907

Coenzyme metabolism > iron-sulfur cluster assembly machinery > mitochondrial ISC system > assembly phase > adrenodoxin (1):
CALSI_Maker00009179

Coenzyme metabolism > iron-sulfur cluster assembly machinery > mitochondrial ISC system > assembly phase > adrenodoxin oxidoreductase (4):
CALSI_Maker00015880, CALSI_Maker00049057, CALSI_Maker00015877, CALSI_Maker00029369
